Glycolysis in Parahaliea maris

Class: Carbohydrate degradation. Proteins placed by automatic annotation (unreviewed entries).

Sub-pathway: D-glyceraldehyde 3-phosphate and glycerone phosphate from D-glucose
Step 2 of 4: glucose-6-phosphate isomerase (EC 5.3.1.9). Genes: pgi (FV139_19200, A0A5C8ZQD1)
  alpha-D-glucose 6-phosphate = beta-D-fructose 6-phosphate [RHEA:11816]
Step 3 of 4: diphosphate--fructose-6-phosphate 1-phosphotransferase (EC 2.7.1.90). Genes: pfp (FV139_02800, A0A5C9A8R4)
  beta-D-fructose 6-phosphate + diphosphate = beta-D-fructose 1,6-bisphosphate + phosphate + H(+) [RHEA:13613]
Step 4 of 4: fructose-bisphosphate aldolase (EC 4.1.2.13). Genes: FV139_17015 (A0A5C8ZTT6)
  beta-D-fructose 1,6-bisphosphate = D-glyceraldehyde 3-phosphate + dihydroxyacetone phosphate [RHEA:14729]

Sub-pathway: D-glyceraldehyde 3-phosphate from glycerone phosphate
Step 1 of 1: triose-phosphate isomerase (EC 5.3.1.1). Genes: tpiA (FV139_03105, A0A5C9A8W7)
  D-glyceraldehyde 3-phosphate = dihydroxyacetone phosphate [RHEA:18585]

Sub-pathway: pyruvate from D-glyceraldehyde 3-phosphate
Step 2 of 5: phosphoglycerate kinase (EC 2.7.2.3). Genes: pgk (FV139_17010, A0A5C8ZT54)
  (2R)-3-phosphoglycerate + ATP = (2R)-3-phospho-glyceroyl phosphate + ADP [RHEA:14801]
Step 3 of 5: phosphoglycerate mutase (2,3-diphosphoglycerate-dependent) (EC 5.4.2.11); phosphoglycerate mutase (2,3-diphosphoglycerate-independent) (EC 5.4.2.12). Genes: gpmI (FV139_09525, A0A5C8ZZ34)
  (2R)-2-phosphoglycerate = (2R)-3-phosphoglycerate [RHEA:15901]
Step 4 of 5: phosphopyruvate hydratase (EC 4.2.1.11). Genes: eno (FV139_19680, A0A5C8ZP50), eno (FV139_05720, A0A5C9A5S2)
  (2R)-2-phosphoglycerate = phosphoenolpyruvate + H2O [RHEA:10164]
Step 5 of 5: pyruvate kinase (EC 2.7.1.40). Genes: pyk (FV139_10035, A0A5C9A1T0)
  pyruvate + ATP = phosphoenolpyruvate + ADP + H(+) [RHEA:18157]

Not placed at a step:
Other members. Genes: FV139_06680 (A0A5C9A8L0)
